MapMan bin: Amino acid metabolism > degradation > aromatic amino acid > tyrosine > fumarylacetoacetate hydrolase (FAH)
Species: Cenchrus purpureus
Database: MapMan bin assignment (PLAZA 5.0)
Identifier: 4.2.8.4.4
Parent bin: Amino acid metabolism > degradation > aromatic amino acid > tyrosine

Genes assigned to this bin (2):
- GWHGAORA015742
- GWHGAORA058724
